A KEGG organism pathway
Organism: Gemella morbillorum (Prokaryotes > Bacteria > Bacilli > Gemella)
Genes are placed on KEGG's reference pathway by orthology. The organism may not use every step.

Reactions
- L-Glutamate <=> Ammonia + 2-Oxoglutarate. L-Glutamate + NAD+ + H2O <=> 2-Oxoglutarate + Ammonia + NADH + H+ (R00243, EC 1.4.1.2). Catalysed by glutamate dehydrogenase: NCTC11323_01242.
- L-Glutamate => L-Glutamine. ATP + L-Glutamate + Ammonia <=> ADP + Orthophosphate + L-Glutamine (R00253, EC 6.3.1.2). Catalysed by glutamine synthetase: glnA (NCTC11323_01134).
- L-Glutamine => Ammonia + L-Glutamate. L-Glutamine + H2O <=> L-Glutamate + Ammonia (R00256, EC 6.3.5.5). Catalysed by carbamoyl-phosphate synthase large subunit: carB (NCTC11323_01179); carbamoyl-phosphate synthase small subunit: carA (NCTC11323_01180).
- L-Glutamine => Carbamoyl phosphate. 2 ATP + L-Glutamine + HCO3- + H2O <=> 2 ADP + Orthophosphate + L-Glutamate + Carbamoyl phosphate (R00575, EC 6.3.5.5). Catalysed by carbamoyl-phosphate synthase large subunit: carB; carbamoyl-phosphate synthase small subunit: carA.
- L-Glutamine => D-Glucosamine 6-phosphate. L-Glutamine + D-Fructose 6-phosphate <=> L-Glutamate + D-Glucosamine 6-phosphate (R00768, EC 2.6.1.16). Catalysed by glutamine---fructose-6-phosphate transaminase (isomerizing): glmS (NCTC11323_00033).
- L-Glutamine => 5-Phosphoribosylamine. 5-Phosphoribosylamine + Diphosphate + L-Glutamate <=> L-Glutamine + 5-Phospho-alpha-D-ribose 1-diphosphate + H2O (R01072, EC 2.4.2.14). Catalysed by amidophosphoribosyltransferase: purF (NCTC11323_00811).
- Pyruvate => L-Alanine. L-Alanine + NAD+ + H2O <=> Pyruvate + Ammonia + NADH + H+ (R00396, EC 1.4.1.1). Catalysed by alanine dehydrogenase: ald2 (NCTC11323_00752).
- L-Aspartate <=> Oxaloacetate. L-Aspartate + 2-Oxoglutarate <=> Oxaloacetate + L-Glutamate (R00355, EC 2.6.1.1). Catalysed by aspartate aminotransferase: patA (NCTC11323_00845).
- L-Asparagine => L-Aspartate. L-Asparagine + H2O <=> L-Aspartate + Ammonia (R00485, EC 3.5.1.1). Catalysed by L-asparaginase: ansA (NCTC11323_01476).
- L-Aspartate => N6-(1,2-Dicarboxyethyl)-AMP. GTP + IMP + L-Aspartate <=> GDP + Orthophosphate + N6-(1,2-Dicarboxyethyl)-AMP (R01135, EC 6.3.4.4). Catalysed by adenylosuccinate synthase: purA (NCTC11323_00818).
- N6-(1,2-Dicarboxyethyl)-AMP => Fumarate. N6-(1,2-Dicarboxyethyl)-AMP <=> Fumarate + AMP (R01083, EC 4.3.2.2). Catalysed by adenylosuccinate lyase: purB (NCTC11323_00816).
- L-Aspartate => N-Carbamoyl-L-aspartate. Carbamoyl phosphate + L-Aspartate <=> Orthophosphate + N-Carbamoyl-L-aspartate (R01397, EC 2.1.3.2). Catalysed by aspartate carbamoyltransferase catalytic subunit: pyrB (NCTC11323_01182).

The pathway described above: Alanine, aspartate and glutamate metabolism - Gemella morbillorum
KEGG pathway gmo00250
Class: Metabolism > Amino acid metabolism
